Peptidoglycan recycling in Photorhabdus stackebrandtii

Class: Cell wall biogenesis. Proteins placed by automatic annotation (unreviewed entries).

Member: anhydro-N-acetylmuramic acid kinase (EC 2.7.1.170). Genes: anmK (C5470_03430, A0A7X5TKD0)
  1,6-anhydro-N-acetyl-beta-muramate + ATP + H2O = N-acetyl-D-muramate 6-phosphate + ADP + H(+) [RHEA:24952]
Member: N-acetylmuramic acid 6-phosphate etherase (EC 4.2.1.126). Genes: murQ (C5470_15830, A0A7X5TMP9)
  N-acetyl-D-muramate 6-phosphate + H2O = N-acetyl-D-glucosamine 6-phosphate + (R)-lactate [RHEA:26410]
Member: UDP-N-acetylmuramate L-alanyl-gamma-D-glutamyl-meso-2,6-diaminoheptanedioate ligase (EC 6.3.2.45). Genes: mpl (C5470_00300, A0A7X5QIH8)
  UDP-N-acetyl-alpha-D-muramate + L-alanyl-gamma-D-glutamyl-meso-2,6-diaminopimelate + ATP = UDP-N-acetyl-alpha-D-muramoyl-L-alanyl-gamma-D-glutamyl-meso-2,6-diaminopimelate + ADP + phosphate + H(+) [RHEA:29563]
Other members. Genes: nagZ (C5470_06430, A0A7X5QKR5)
